Purine nucleoside salvage in Lodderomyces orthopsilosis Co 90-125

Class: Purine metabolism. Proteins placed by automatic annotation (unreviewed entries).

Member: purine-nucleoside phosphorylase (EC 2.4.2.1). Genes: CORT_0B04460 (H8X1B4)
  a purine D-ribonucleoside + phosphate = a purine nucleobase + alpha-D-ribose 1-phosphate [RHEA:19805]
